MapMan bin: RNA processing > messenger ribonucleoparticle (mRNP) export > TREX-2 mRNP trafficking complex > scaffold component GANP/SAC3
Species: Elaeis guineensis
Database: MapMan bin assignment (PLAZA 5.0)
Identifier: 16.10.2.1
Parent bin: RNA processing > messenger ribonucleoparticle (mRNP) export > TREX-2 mRNP trafficking complex

Genes assigned to this bin (4):
- p5.00_sc00032_p0123
- p5.00_sc00390_p0004
- p5.00_sc00003_p0113
- p5.00_sc00074_p0044
